Degradation of flavonoids - Maribacter cobaltidurans
KEGG pathway marb00946
Organism: Maribacter cobaltidurans (Prokaryotes > Bacteria > Bacteroidota > Maribacter)
Genes are placed on KEGG's reference pathway by orthology. The organism may not use every step.
Class: Metabolism > Biosynthesis of other secondary metabolites

[Reactions]
  Daidzin => Daidzein. Daidzin + H2O <=> Daidzein + beta-D-Glucose (R13051, EC 3.2.1.21). Catalysed by beta-glucosidase: CJ263_06745; beta-glucosidase: CJ263_05315.
  Genistin => Genistein. Genistin + H2O <=> Genistein + beta-D-Glucose (R13052, EC 3.2.1.21). Catalysed by beta-glucosidase: CJ263_06745; beta-glucosidase: CJ263_05315.
  Isoquercitrin => Quercetin. Isoquercitrin + H2O <=> Quercetin + beta-D-Glucose (R13065, EC 3.2.1.21). Catalysed by beta-glucosidase: CJ263_06745; beta-glucosidase: CJ263_05315.
  Naringenin 7-O-beta-D-glucoside => Naringenin. Naringenin 7-O-beta-D-glucoside + H2O <=> Naringenin + beta-D-Glucose (R13081, EC 3.2.1.21). Catalysed by beta-glucosidase: CJ263_06745; beta-glucosidase: CJ263_05315.
